Organism: Helianthus annuus
Source: MapMan bin assignment (PLAZA 5.0)

Genes assigned to this bin (6):
HanXRQChr01g0012911, HanXRQChr11g0338321, HanXRQChr02g0036461, HanXRQChr15g0489901, HanXRQChr04g0102701, HanXRQChr04g0102711

MapMan bin: Protein biosynthesis > ribosome biogenesis > small ribosomal subunit (SSU) > SSU proteome > component RPS26
Identifier: 17.1.3.1.27
Parent bin: Protein biosynthesis > ribosome biogenesis > small ribosomal subunit (SSU) > SSU proteome
